L-proline biosynthesis in Enterococcus canis

Class: Amino-acid biosynthesis. Proteins placed by automatic annotation (unreviewed entries).

Sub-pathway: L-glutamate 5-semialdehyde from L-glutamate
Step 1 of 2: glutamate 5-kinase (EC 2.7.2.11). Genes: proB (RU97_GL002165, A0A1L8REI0)
  L-glutamate + ATP = L-glutamyl 5-phosphate + ADP [RHEA:14877]
Step 2 of 2: glutamate-5-semialdehyde dehydrogenase (EC 1.2.1.41). Genes: proA (RU97_GL002166, A0A1L8RED4)
  L-glutamate 5-semialdehyde + phosphate + NADP(+) = L-glutamyl 5-phosphate + NADPH + H(+) [RHEA:19541]

Sub-pathway: L-proline from L-glutamate 5-semialdehyde
Step 1 of 1: pyrroline-5-carboxylate reductase (EC 1.5.1.2). Genes: proC (RU97_GL002419, A0A1L8RDQ8)
  L-proline + NAD(+) = (S)-1-pyrroline-5-carboxylate + NADH + 2 H(+) [RHEA:14105]
  L-proline + NADP(+) = (S)-1-pyrroline-5-carboxylate + NADPH + 2 H(+) [RHEA:14109]
